Pathway: Aminobenzoate degradation - Thermobispora bispora
KEGG pathway tbi00627
Organism: Thermobispora bispora (Prokaryotes > Bacteria > Actinomycetota > Thermobispora)
Genes are placed on KEGG's reference pathway by orthology. The organism may not use every step.
Class: Metabolism > Xenobiotics biodegradation and metabolism

[Reactions]
* Benzoyl phosphate => Benzoate. Benzoyl phosphate + H2O <=> Benzoate + Orthophosphate (R01421, EC 3.6.1.7). Catalysed by acylphosphatase: Tbis_2778.
* 4-Hydroxyphenylglyoxylate => 4-Hydroxybenzaldehyde. 4-Hydroxyphenylglyoxylate <=> 4-Hydroxybenzaldehyde + CO2 (R02672, EC 4.1.1.7). Catalysed by benzoylformate decarboxylase: Tbis_2758.
* alpha-Oxo-benzeneacetic acid => Benzaldehyde. alpha-Oxo-benzeneacetic acid <=> Benzaldehyde + CO2 (R01764, EC 4.1.1.7). Catalysed by benzoylformate decarboxylase: Tbis_2758.
* Crotonoyl-CoA => (S)-3-Hydroxybutanoyl-CoA. (S)-3-Hydroxybutanoyl-CoA <=> Crotonoyl-CoA + H2O (R03026, EC 4.2.1.17). Catalysed by enoyl-CoA hydratase: Tbis_2854.
* Benzamide => Benzoate. Benzamide + H2O <=> Benzoate + Ammonia (R05590, EC 3.5.1.4). Catalysed by amidase: Tbis_1430, Tbis_2536, Tbis_3208.
